Amino acid metabolism > biosynthesis > aspartate family > aspartate-derived amino acids > threonine > threonine synthase
Marchantia polymorpha, MapMan bin assignment (PLAZA 5.0)

Identifier: 4.1.2.2.7.1
Parent bin: Amino acid metabolism > biosynthesis > aspartate family > aspartate-derived amino acids > threonine

Genes assigned to this bin (1):
- Mapoly0035s0120
